UDP-N-acetyl-alpha-D-glucosamine biosynthesis in Massariosphaeria phaeospora

Class: Nucleotide-sugar biosynthesis. Proteins placed by automatic annotation (unreviewed entries).

Sub-pathway: N-acetyl-alpha-D-glucosamine 1-phosphate from alpha-D-glucosamine 6-phosphate (route I)
Step 1 of 2: glucosamine-phosphate N-acetyltransferase (EC 2.3.1.4). Genes: BDV95DRAFT_605738 (A0A7C8I896)
  D-glucosamine 6-phosphate + acetyl-CoA = N-acetyl-D-glucosamine 6-phosphate + CoA + H(+) [RHEA:10292]
Step 2 of 2: phosphoacetylglucosamine mutase (EC 5.4.2.3). Genes: BDV95DRAFT_606478 (A0A7C8IA38)
  N-acetyl-alpha-D-glucosamine 1-phosphate = N-acetyl-D-glucosamine 6-phosphate [RHEA:23804]

Sub-pathway: alpha-D-glucosamine 6-phosphate from D-fructose 6-phosphate
Step 1 of 1: glutamine--fructose-6-phosphate transaminase (isomerizing) (EC 2.6.1.16). Genes: BDV95DRAFT_224927 (A0A7C8IH19)
  D-fructose 6-phosphate + L-glutamine = D-glucosamine 6-phosphate + L-glutamate [RHEA:13237]

Not placed at a step:
Other members. Genes: BDV95DRAFT_508166 (A0A7C8M1R5)
